Gluconeogenesis in Urocolius indicus

Class: Carbohydrate biosynthesis. Proteins placed by automatic annotation (unreviewed entries).

Member: phosphoenolpyruvate carboxykinase (GTP) (EC 4.1.1.32). Genes: Pck1 (UROIND_R09838, A0A852L423)
  oxaloacetate + GTP = phosphoenolpyruvate + GDP + CO2 [RHEA:10388]
  L-seryl-[protein] + GTP = O-phospho-L-seryl-[protein] + GDP + H(+) [RHEA:64020]
Member: fructose-bisphosphatase (EC 3.1.3.11). Genes: Fbp1 (UROIND_R09578, A0A852KTK3), Fbp2 (UROIND_R09579, A0A852KZH8)
  beta-D-fructose 1,6-bisphosphate + H2O = beta-D-fructose 6-phosphate + phosphate [RHEA:11064]
Member: glucose-6-phosphatase (EC 3.1.3.9). Genes: G6pc (UROIND_R00569, A0A852KIJ9), G6pc2 (UROIND_R12176, A0A852KPT6)
  D-glucose 6-phosphate + H2O = D-glucose + phosphate [RHEA:16689]
Member: triose-phosphate isomerase (EC 5.3.1.1); methylglyoxal synthase (EC 4.2.3.3). Genes: Tpi1 (UROIND_R01589, A0A852L8T1)
  D-glyceraldehyde 3-phosphate = dihydroxyacetone phosphate [RHEA:18585]
  dihydroxyacetone phosphate = methylglyoxal + phosphate [RHEA:17937]
